# Polyketide sugar unit biosynthesis - Candidatus Methylopumilus rimovensis
KEGG pathway mrk00523
Organism: Candidatus Methylopumilus rimovensis (Prokaryotes > Bacteria > Betaproteobacteria > Methylopumilus)
Projected from a reference pathway through KEGG orthologs, so not all of it need apply to this organism.
Only part of this genome's gene assignments is listed here.
Class: Metabolism > Metabolism of terpenoids and polyketides

Reactions
- dTDP-glucose => dTDP-4-oxo-6-deoxy-D-glucose. dTDP-glucose <=> dTDP-4-oxo-6-deoxy-D-glucose + H2O (R06513, EC 4.2.1.46). Catalysed by dTDP-glucose 4,6-dehydratase: rfbB (FIT61_02605).
- dTDP-4-dehydro-beta-L-rhamnose => dTDP-L-rhamnose. dTDP-L-rhamnose + NADP+ <=> dTDP-4-dehydro-beta-L-rhamnose + NADPH + H+ (R02777, EC 1.1.1.133). Catalysed by dTDP-4-dehydrorhamnose reductase: rfbD (FIT61_02610).
